EMBL GEMs Fimbriiglobus ruber SP5: Lipids
Organism: Fimbriiglobus ruber SP5
4 reactions and 4 genes.
The model file names no subsystems; reactions are grouped by the subsystem or pathway that their identifiers have in BiGG, VMH, KEGG or MetaCyc, so a group may be only a fragment of its pathway.

1. Acetyl CoA C acyltransferase  decanoyl CoA, EC 2.3.1.16
   Acetyl-CoA + Decanoyl CoA <=> 3-Oxododecanoyl-CoA + CoA  (cytosol)

2. Acyl CoA dehydrogenase  2 methylbutnoyl CoA, EC 1.3.99.2
   O2 + 2 2-Methylbutanoyl-CoA => 2 H2O + 2 Trans-2-Methylbut-2-enoyl-CoA  (cytosol)
   Genes: WP_088258265.1

3. Acyl CoA dehydrogenase  decanoyl CoA, EC 1.1.1, 1.3.99.3
   NAD+ + Decanoyl CoA <=> Trans-Dec-2-enoyl-CoA + H+ + NADH  (cytosol)
   Genes: WP_088251950.1 or WP_088258265.1

4. B-ketoacyl synthetase (n-C14:0), EC 2.3.1.41
   Acetyl-CoA + 17 H+ + 6 Malonyl-CoA + 12 NADPH => 6 CO2 + 7 CoA + 5 H2O + 12 NADP+ + Tetradecanoate (n-C14:0)  (cytosol)
   Genes: WP_088252885.1 and WP_088259493.1